L-arginine degradation via ADI pathway in Pseudonocardia kunmingensis

Class: Amino-acid degradation. Proteins placed by automatic annotation (unreviewed entries).

Sub-pathway: carbamoyl phosphate from L-arginine
Step 1 of 2: arginine deiminase (EC 3.5.3.6). Genes: arcA (FB558_7125, A0A543D428)
  L-arginine + H2O = L-citrulline + NH4(+) [RHEA:19597]
